Tryptophan metabolism in Thalassiosira pseudonana CCMP1335
Subsystem of Path2Models BMID000000140726, a genome-scale metabolic model of Thalassiosira pseudonana CCMP1335. It holds 12 reactions and 13 genes.
The model assigns no subsystems; reactions are grouped by the KEGG pathway of their KEGG reaction, so a group may be only a fragment of its pathway. Arrows are two-way because the pipeline did not curate directions.

1. (S)-3-Hydroxybutanoyl-CoA hydro-lyase, EC 4.2.1.-, 4.2.1.116, 4.2.1.17, 4.2.1.55
   H2O + crotonoyl-CoA(4-) <=> (S)-3-hydroxybutanoyl-CoA(4-)  (intracellular)
   Genes: THAPSDRAFT_26365 or THAPSDRAFT_34511

2. (S)-3-Hydroxybutanoyl-CoA:NAD+ oxidoreductase, EC 1.1.1.157, 1.1.1.211, 1.1.1.35
   H(+) + NADH(2-) + acetoacetyl-CoA(4-) <=> (S)-3-hydroxybutanoyl-CoA(4-) + NAD(+)  (intracellular)
   Genes: THAPSDRAFT_11182

3. 2-oxoadipate dehydrogenase complex, EC 1.2.1.52, 1.2.4.2, 1.8.1.4, 2.3.1.61
   CoA + 2-oxoadipate(2-) + NAD(+) <=> NADH(2-) + CO(2) + glutaryl-CoA(5-)  (intracellular)
   Genes: THAPSDRAFT_269718

4. Glutaryl-CoA:(acceptor) 2,3-oxidoreductase (decarboxylating), EC 1.3.8.6, 1.3.99.7
   CO(2) + crotonoyl-CoA(4-) + a reduced electron-transfer flavoprotein <=> Electron-transferring flavoprotein + glutaryl-CoA(5-)  (intracellular)
   Genes: GCD1

5. Indole-3-acetaldehyde:NAD+ oxidoreductase, EC 1.2.1.3
   H2O + indole-3-acetaldehyde + NAD(+) <=> 2 H(+) + NADH(2-) + indole-3-acetate  (intracellular)
   Genes: ALD3 or ALD1

6. 5-Hydroxyindoleacetaldehyde:NAD+ oxidoreductase, EC 1.2.1.3
   2 H(+) + NADH(2-) + (5-hydroxyindol-3-yl)acetate <=> (5-hydroxyindol-3-yl)acetaldehyde + H2O + NAD(+)  (intracellular)
   Genes: ALD3 or ALD1

7. 5-hydroxyindoleacetaldehyde:oxygen oxidoreductase, EC 1.2.3.1
   H(+) + (5-hydroxyindol-3-yl)acetate + hydrogen peroxide <=> (5-hydroxyindol-3-yl)acetaldehyde + H2O + dioxygen  (intracellular)
   Genes: ALD3 or ALD1

8. L-Kynurenine,NADPH:oxygen oxidoreductase (3-hydroxylating), EC 1.14.13.9
   H2O + NADP(+) + 3-hydroxy-L-kynurenine zwitterion <=> H(+) + L-kynurenine zwitterion + dioxygen + NADPH  (intracellular)
   Genes: THAPSDRAFT_10093 or THAPSDRAFT_8420

9. L-Kynurenine:2-oxoglutarate aminotransferase, EC 2.6.1.7
   2-oxoglutarate + L-kynurenine zwitterion <=> 4-(2-aminophenyl)-2,4-dioxobutanoate + L-glutamate  (intracellular)
   Genes: THAPSDRAFT_34647 or THAPSDRAFT_460

10. 3-Hydroxy-L-kynurenine:2-oxoglutarate aminotransferase, EC 2.6.1.7
   2-oxoglutarate + 3-hydroxy-L-kynurenine zwitterion <=> 4-(2-amino-3-hydroxyphenyl)-2,4-dioxobutanoate + L-glutamate  (intracellular)
   Genes: THAPSDRAFT_34647 or THAPSDRAFT_460

11. R02670, EC 1.11.1.21, 1.11.1.6
   2 H(+) + 2 hydrogen peroxide + 2 superoxide + Cinnavalininate <=> 2 3-hydroxyanthranilate + 4 dioxygen  (intracellular)
   Genes: THAPSDRAFT_11615

12. Acetyl-CoA:acetyl-CoA C-acetyltransferase, EC 2.3.1.16, 2.3.1.9
   CoA + acetoacetyl-CoA(4-) <=> 2 acetyl-CoA(4-)  (intracellular)
   Genes: AAT1_1

Genes: THAPSDRAFT_11182, THAPSDRAFT_26365, THAPSDRAFT_34511, AAT1_1, GCD1, THAPSDRAFT_269718, THAPSDRAFT_10093, THAPSDRAFT_8420, THAPSDRAFT_34647, THAPSDRAFT_460, ALD3, ALD1, THAPSDRAFT_11615